Predicted complex MRPS21-MRPS23-TRMT10B
Organism: Homo sapiens
Complex Portal accession: CPX-12895

Components:
- MRPS21 (Small ribosomal subunit protein bS21m, UniProt P82921)
- TRMT10B (tRNA methyltransferase 10 homolog B, UniProt Q6PF06)
- MRPS23 (Small ribosomal subunit protein mS23, UniProt Q9Y3D9)

hu.MAP: huMAP3_00393.1
Evidence: machine learning method evidence used in automatic assertion (ECO:0008004)